Organism: Malus domestica
Source: MapMan bin assignment (PLAZA 5.0)

Acetic acid biosynthesis (19):
MD03G1065100, MD04G1159900, MD04G1160100, MD05G1013200, MD05G1013400, MD05G1179800, MD05G1180800, MD06G1177200, MD10G1013800, MD10G1013900, MD10G1014200, MD10G1014500, MD10G1283500, MD11G1069100, MD12G1172500, MD12G1173200, MD13G1090600, MD13G1090800, MD14G1183400

Lactic acid (1):
MD16G1010900

MapMan bin: Carbohydrate metabolism > fermentation
Identifier: 3.11
Parent bin: Carbohydrate metabolism
Child terms with annotated genes: Carbohydrate metabolism > fermentation > acetic acid biosynthesis (19); Carbohydrate metabolism > fermentation > lactic acid fermentation (1)
